A KEGG organism pathway
Organism: Pseudomonas tussilaginis (Prokaryotes > Bacteria > other Gammaproteobacteria > Pseudomonas)
Projected from a reference pathway through KEGG orthologs, so not all of it need apply to this organism.
Only part of this genome's gene assignments is listed here.

[Reaction sequence 1]
1. L-Proline => (S)-1-Pyrroline-5-carboxylate. L-Proline + Quinone <=> (S)-1-Pyrroline-5-carboxylate + Hydroquinone (R01253, EC 1.5.5.2). Catalysed by RHH-type transcriptional regulator, proline utilization regulon repressor / proline dehydrogenase / delta 1-pyrroline-5-carboxylate dehydrogenase: putA (QC631_023390).
2. (S)-1-Pyrroline-5-carboxylate <=> L-Glutamate 5-semialdehyde. L-Glutamate 5-semialdehyde <=> (S)-1-Pyrroline-5-carboxylate + H2O (R03314). Non-enzymatic.
3. L-Glutamate 5-semialdehyde => L-Glutamate. L-Glutamate 5-semialdehyde + NADP+ + H2O <=> L-Glutamate + NADPH + H+ (R13148, EC 1.2.1.88). Catalysed by RHH-type transcriptional regulator, proline utilization regulon repressor / proline dehydrogenase / delta 1-pyrroline-5-carboxylate dehydrogenase: putA.

[Reaction sequence 2 (genes listed for only part of it)]
1. L-Arginine => N2-Succinyl-L-arginine. Succinyl-CoA + L-Arginine <=> CoA + N2-Succinyl-L-arginine (R00832, EC 2.3.1.109). Catalysed by arginine N-succinyltransferase: astA (QC631_018240), aruF (QC631_018245).
2. N2-Succinyl-L-arginine => N2-Succinyl-L-ornithine. N2-Succinyl-L-arginine + 2 H2O <=> N2-Succinyl-L-ornithine + CO2 + 2 Ammonia (R04189, EC 3.5.3.23). Catalysed by succinylarginine dihydrolase: astB (QC631_018230).
3. N2-Succinyl-L-ornithine => N-Succinyl-L-glutamate 5-semialdehyde. Reaction R04217.
4. N-Succinyl-L-glutamate 5-semialdehyde => N-Succinyl-L-glutamate. N-Succinyl-L-glutamate 5-semialdehyde + NAD+ + H2O <=> N-Succinyl-L-glutamate + NADH + H+ (R05049, EC 1.2.1.71). Catalysed by succinylglutamic semialdehyde dehydrogenase: astD (QC631_018235).
5. N-Succinyl-L-glutamate => L-Glutamate. N-Succinyl-L-glutamate + H2O <=> L-Glutamate + Succinate (R00411, EC 3.5.1.96). Catalysed by succinylglutamate desuccinylase: astE (QC631_018220).

[Reaction sequence 3 (genes listed for only part of it)]
1. L-Arginine => Agmatine. L-Arginine <=> Agmatine + CO2 (R00566, EC 4.1.1.19). Catalysed by arginine decarboxylase: speA (QC631_022650).
2. Agmatine => Putrescine. Agmatine + H2O <=> Putrescine + Urea (R01157, EC 3.5.3.11). Catalysed by agmatinase: speB (QC631_016120).
3. New starting compound: S-Adenosyl-L-methionine => S-Adenosylmethioninamine. Reaction R00178.
4. S-Adenosylmethioninamine + Putrescine => Spermidine. Reaction R01920.

[Reaction sequence 4 (genes listed for only part of it)]
1. L-Glutamate => L-Glutamyl 5-phosphate. ATP + L-Glutamate <=> ADP + L-Glutamyl 5-phosphate (R00239, EC 2.7.2.11). Catalysed by glutamate 5-kinase: proB (QC631_021990).
2. L-Glutamyl 5-phosphate => L-Glutamate 5-semialdehyde. Reaction R03313.
3. L-Glutamate 5-semialdehyde <=> (S)-1-Pyrroline-5-carboxylate. L-Glutamate 5-semialdehyde <=> (S)-1-Pyrroline-5-carboxylate + H2O (R03314). Non-enzymatic.
4. (S)-1-Pyrroline-5-carboxylate <=> L-Proline. L-Proline + NADP+ <=> (S)-1-Pyrroline-5-carboxylate + NADPH + H+ (R01251, EC 1.5.1.2). Catalysed by pyrroline-5-carboxylate reductase: proC (QC631_024150).

[Further reactions]
* (S)-1-Pyrroline-5-carboxylate <=> L-Proline. L-Proline + NAD+ <=> (S)-1-Pyrroline-5-carboxylate + NADH + H+ (R01248, EC 1.5.1.2). Catalysed by pyrroline-5-carboxylate reductase: proC.
* L-Ornithine => Putrescine. L-Ornithine <=> Putrescine + CO2 (R00670, EC 4.1.1.17). Catalysed by ornithine decarboxylase: QC631_020645.
* Agmatine => N-Carbamoylputrescine. Agmatine + H2O <=> N-Carbamoylputrescine + Ammonia (R01416, EC 3.5.3.12). Catalysed by agmatine deiminase: aguA (QC631_000800), aguA (QC631_015425).
* N-Carbamoylputrescine => Putrescine. N-Carbamoylputrescine + H2O <=> Putrescine + CO2 + Ammonia (R01152, EC 3.5.1.53). Catalysed by N-carbamoylputrescine amidase: aguB (QC631_000795).
* L-Glutamate 5-semialdehyde => L-Glutamate. L-Glutamate 5-semialdehyde + NAD+ + H2O <=> L-Glutamate + NADH + H+ (R00245, EC 1.2.1.88). Catalysed by RHH-type transcriptional regulator, proline utilization regulon repressor / proline dehydrogenase / delta 1-pyrroline-5-carboxylate dehydrogenase: putA.
* (S)-1-Pyrroline-5-carboxylate => L-Glutamate. (S)-1-Pyrroline-5-carboxylate + NAD+ + 2 H2O <=> L-Glutamate + NADH + H+ (R00707, EC 1.2.1.88). Catalysed by RHH-type transcriptional regulator, proline utilization regulon repressor / proline dehydrogenase / delta 1-pyrroline-5-carboxylate dehydrogenase: putA.
* L-1-Pyrroline-3-hydroxy-5-carboxylate => Hydroxyproline. Hydroxyproline + NAD+ <=> L-1-Pyrroline-3-hydroxy-5-carboxylate + NADH + H+ (R03291, EC 1.5.1.2). Catalysed by pyrroline-5-carboxylate reductase: proC.
* L-1-Pyrroline-3-hydroxy-5-carboxylate => Hydroxyproline. Hydroxyproline + NADP+ <=> L-1-Pyrroline-3-hydroxy-5-carboxylate + NADPH + H+ (R03293, EC 1.5.1.2). Catalysed by pyrroline-5-carboxylate reductase: proC.
* L-4-Hydroxyglutamate semialdehyde => L-erythro-4-Hydroxyglutamate. L-erythro-4-Hydroxyglutamate + NADH + H+ <=> L-4-Hydroxyglutamate semialdehyde + NAD+ + H2O (R05051, EC 1.2.1.88). Catalysed by RHH-type transcriptional regulator, proline utilization regulon repressor / proline dehydrogenase / delta 1-pyrroline-5-carboxylate dehydrogenase: putA.
* L-1-Pyrroline-3-hydroxy-5-carboxylate => L-erythro-4-Hydroxyglutamate. L-1-Pyrroline-3-hydroxy-5-carboxylate + NAD+ + 2 H2O <=> L-erythro-4-Hydroxyglutamate + NADH + H+ (R04444, EC 1.2.1.88). Catalysed by RHH-type transcriptional regulator, proline utilization regulon repressor / proline dehydrogenase / delta 1-pyrroline-5-carboxylate dehydrogenase: putA.
* L-1-Pyrroline-3-hydroxy-5-carboxylate => L-erythro-4-Hydroxyglutamate. L-1-Pyrroline-3-hydroxy-5-carboxylate + NADP+ + 2 H2O <=> L-erythro-4-Hydroxyglutamate + NADPH + H+ (R04445, EC 1.2.1.88). Catalysed by RHH-type transcriptional regulator, proline utilization regulon repressor / proline dehydrogenase / delta 1-pyrroline-5-carboxylate dehydrogenase: putA.
* Peptide => L-Proline. Peptide + H2O <=> L-Proline + Peptide (R00135, EC 3.4.11.5). Catalysed by proline iminopeptidase: pip (QC631_023785).

The pathway described above: Arginine and proline metabolism - Pseudomonas tussilaginis
KEGG pathway ptus00330
Class: Metabolism > Amino acid metabolism

[Modules complete in this genome]
* Proline degradation, proline => glutamate (M00970)
